Tetrahydrofolate interconversion in Micromonospora chokoriensis

Class: One-carbon metabolism. Proteins placed by automatic annotation (unreviewed entries).

Member: glycine hydroxymethyltransferase (EC 2.1.2.1). Genes: glyA (GA0070612_2289, A0A1C4WAI2), glyA (GA0070612_4213, A0A1C4Y2C7)
  (6R)-5,10-methylene-5,6,7,8-tetrahydrofolate + glycine + H2O = (6S)-5,6,7,8-tetrahydrofolate + L-serine [RHEA:15481]
Member: methylenetetrahydrofolate reductase (NADH) (EC 1.5.1.54); methylenetetrahydrofolate reductase [NAD(P)H] (EC 1.5.1.20). Genes: GA0070612_2932 (A0A1C4WWL2)
  (6S)-5-methyl-5,6,7,8-tetrahydrofolate + NAD(+) = (6R)-5,10-methylene-5,6,7,8-tetrahydrofolate + NADH + H(+) [RHEA:19821]
Member: methenyltetrahydrofolate cyclohydrolase (EC 3.5.4.9); methylenetetrahydrofolate dehydrogenase (NADP(+)) (EC 1.5.1.5). Genes: folD (GA0070612_2058, A0A1C4W2I5)
  (6R)-5,10-methenyltetrahydrofolate + H2O = (6R)-10-formyltetrahydrofolate + H(+) [RHEA:23700]
  (6R)-5,10-methylene-5,6,7,8-tetrahydrofolate + NADP(+) = (6R)-5,10-methenyltetrahydrofolate + NADPH [RHEA:22812]
